Organism: Pseudomonas arsenicoxydans. Proteins placed by automatic annotation (unreviewed entries).

Sub-pathway: L-threonine from L-aspartate
Step 1 of 5: aspartate kinase (EC 2.7.2.4). Genes: CUN61_28400 (A0A4P6GPN4)
  L-aspartate + ATP = 4-phospho-L-aspartate + ADP [RHEA:23776]
Step 2 of 5: aspartate-semialdehyde dehydrogenase (EC 1.2.1.11). Genes: asd (CUN61_15340, A0A1H0KFP6)
  L-aspartate 4-semialdehyde + phosphate + NADP(+) = 4-phospho-L-aspartate + NADPH + H(+) [RHEA:24284]
Step 3 of 5: homoserine dehydrogenase (EC 1.1.1.3). Genes: CUN61_30995 (A0A1H0TEQ0)
  L-homoserine + NAD(+) = L-aspartate 4-semialdehyde + NADH + H(+) [RHEA:15757]
Step 4 of 5: homoserine kinase (EC 2.7.1.39). Genes: thrB (CUN61_04480, A0A4P6FWU8)
  L-homoserine + ATP = O-phospho-L-homoserine + ADP + H(+) [RHEA:13985]
Step 5 of 5: threonine synthase (EC 4.2.3.1). Genes: CUN61_30990 (A0A4P6GEM2)
  O-phospho-L-homoserine + H2O = L-threonine + phosphate [RHEA:10840]

Not placed at a step:
Other members. Genes: CUN61_18330 (A0A4P6G2Z1)

Pathway: L-threonine biosynthesis (amino-acid biosynthesis) in Pseudomonas arsenicoxydans.
